Glycerol degradation via glycerol kinase pathway in Faecalibacterium langellae

Class: Polyol metabolism. Proteins placed by automatic annotation (unreviewed entries).

Sub-pathway: sn-glycerol 3-phosphate from glycerol
Step 1 of 1: glycerol kinase (EC 2.7.1.30). Genes: glpK (CGS46_04545, A0A2A6ZCX4)
  glycerol + ATP = sn-glycerol 3-phosphate + ADP + H(+) [RHEA:21644]
